A KEGG organism pathway
Organism: Xanthomonas dyei (Prokaryotes > Bacteria > other Gammaproteobacteria > Xanthomonas)
Projected from a reference pathway through KEGG orthologs, so not all of it need apply to this organism.

## Reactions
Phosphoenolpyruvate <=> 3-Phosphonopyruvate (R00661, EC 5.4.2.9). Catalysed by phosphoenolpyruvate phosphomutase: aepX (NYR95_03920).
3-Phosphonopyruvate => Phosphonoacetaldehyde. 3-Phosphonopyruvate <=> Phosphonoacetaldehyde + CO2 (R04053, EC 4.1.1.82). Catalysed by phosphonopyruvate decarboxylase: aepY (NYR95_03915).
Phosphonoacetaldehyde => Phosphonoacetate. Phosphonoacetaldehyde + NAD+ + H2O <=> Phosphonoacetate + NADH + H+ (R04251, EC 1.2.1.-). Catalysed by phosphonoacetaldehyde dehydrogenase: phnY (NYR95_03895).

The pathway described above: Phosphonate and phosphinate metabolism - Xanthomonas dyei
KEGG pathway xdy00440
Class: Metabolism > Metabolism of other amino acids

Natural products containing carbon-phosphorous bonds, so-called C-P compounds, are derivatives of phosphonate and phosphinate with substitution of alkyl group for hydrogen of phosphorus-hydrogen bonds. C-P compounds have been found in many organisms, but only protists and bacteria, mostly Actinobacteria, have biosynthetic capacity. A common reaction in the biosynthetic pathway is C-P bond forming reaction from phosphoenolpyruvate (PEP) to phosphonopyruvate (PnPy) catalyzed by PEP phosphomutase. 2-Aminoethylphosphonate (AEP) is the most abundant C-P compound in the natural world. AEP derivatives include phosphonoprotein, phosphonoglycan, and phosphonolipid. Other known C-P compounds are bioactive substances used in medicine (antibiotics) and agriculture (herbicide) such as fosfomycin, FR-33289, rhizocticin, and bialaphos.
